Organism: Zea mays Oh43
Source: MaizeGDB_E2P2_Oh43 E2P2 pathway table (computationally predicted pathway/genome database)

Reactions in order:
1. a (3Z)-3-enoyl-CoA => a (2E)-2-enoyl-CoA (EC 5.3.3.8)
   enzyme: Delta(3)-Delta(2)-enoyl-CoA isomerase, encoded by Zm00039ab121090, Zm00039ab208100, Zm00039ab242330, Zm00039ab242350, Zm00039ab291440, Zm00039ab299120, Zm00039ab345360, Zm00039ab348070

Genes (8): Zm00039ab121090, Zm00039ab208100, Zm00039ab242330, Zm00039ab242350, Zm00039ab291440, Zm00039ab299120, Zm00039ab345360, Zm00039ab348070

This is the pathway fatty acid β-oxidation III (unsaturated, odd number)

Identifier: PWY-5137
Pathway class: Fatty Acid Degradation
Evidence in the reference record: experimental

Summary (from the reference record of this pathway):
When fatty acids that contain a cis-double bond on odd-numbered carbons are processed by short-chain acyl-CoA oxidase, the first enzyme of the peroxisomal/glyoxisomal β-oxidation pathway of plants (see fatty acid β-oxidation II (peroxisome)), they are converted to a (3Z)-3-enoyl-CoA. These compounds must be converted to a (2E)-2-enoyl-CoA before they can be processed further [PMID 11755682]. The conversion is catalyzed by delta-3, delta2-enoyl-CoA isomerase, an activity of the multifunction protein (MFP). Such a monofunctional protein having delta-3, delta2-enoyl-CoA isomerase activity has been isolated from cucumber peroxisomes [PMID 2013292].
